Lipid metabolism > fatty acid biosynthesis > acetyl-CoA generation > plastidial pyruvate dehydrogenase complex > E1 pyruvate dehydrogenase subcomplex
Actinidia chinensis, MapMan bin assignment (PLAZA 5.0)

Identifier: 5.1.2.2.1
Parent bin: Lipid metabolism > fatty acid biosynthesis > acetyl-CoA generation > plastidial pyruvate dehydrogenase complex
Child terms with annotated genes: Lipid metabolism > fatty acid biosynthesis > acetyl-CoA generation > plastidial pyruvate dehydrogenase complex > E1 pyruvate dehydrogenase subcomplex > subunit alpha (3); Lipid metabolism > fatty acid biosynthesis > acetyl-CoA generation > plastidial pyruvate dehydrogenase complex > E1 pyruvate dehydrogenase subcomplex > subunit beta (1)

Lipid metabolism > fatty acid biosynthesis > acetyl-CoA generation > plastidial pyruvate dehydrogenase complex > E1 pyruvate dehydrogenase subcomplex > subunit alpha (3):
Actinidia04171, Actinidia22219, Actinidia28086

Lipid metabolism > fatty acid biosynthesis > acetyl-CoA generation > plastidial pyruvate dehydrogenase complex > E1 pyruvate dehydrogenase subcomplex > subunit beta (1):
Actinidia07704
